AGORA2 Bacillus altitudinis 41KF2b: Fatty acid synthesis (part 2 of 2)
Organism: Bacillus altitudinis 41KF2b
149 reactions and 19 genes.

77. enoyl-[acyl-carrier-protein] reductase (NADPH) (n-C12:0), EC 1.3.1.10
   H+ + NADPH + trans-Dodec-2-enoyl-[acyl-carrier protein] => Dodecanoyl-ACP (n-C12:0ACP) + NADP+  (cytosol)
   Genes: g.239788.CDS.3777
   MetaNetX MNXR68771

78. enoyl-[acyl-carrier-protein] reductase (NADH) (n-C12:1), EC 1.3.1.9
   H+ + NADH + trans-3-cis-5-dodecenoyl-[acyl-carrier protein] => cis-dodec-5-enoyl-[acyl-carrier protein] (n-C12:1) + NAD+  (cytosol)

79. 3-oxoacyl-[acyl-carrier-protein] synthase (n-C14:1), EC 2.3.1.41
   cis-dodec-5-enoyl-[acyl-carrier protein] (n-C12:1) + H+ + Malonyl-[acyl-carrier protein] => 3-oxo-cis-myristol-7-eoyl-[acyl-carrier protein] + acyl carrier protein + CO2  (cytosol)

80. 12mttritec2eACP[c][e]:nad[c]P+ oxidoreductase (A-specific), EC 1.3.1.10
   12-methyl-trans-tridec-2-enoyl-ACP + H+ + NADPH => 12-methyl-tridecanoyl-ACP + NADP+  (cytosol)
   Genes: g.239788.CDS.3777
   MetaNetX MNXR27702

81. 12-methyl-tridecanoyl-ACPmalonyl-[acyl-carrier-protein] C-acyltransferase (decarboxylating), EC 2.3.1.41
   12-methyl-tridecanoyl-ACP + H+ + Malonyl-[acyl-carrier protein] => 14-methyl-3-oxo-pentadecanoyl-ACP + acyl carrier protein + CO2  (cytosol)
   Genes: g.239788.CDS.376 and (g.239788.CDS.661 or g.239788.CDS.2944)
   MetaNetX MNXR47573

82. 14-methyl-3-oxo-pentadecanoyl-ACPNADP+ oxidoreductase, EC 1.1.1.100
   14-methyl-3-oxo-pentadecanoyl-ACP + H+ + NADPH <=> 14-methyl-3-hydroxy-pentadecanoyl-ACP + NADP+  (cytosol)
   Genes: g.239788.CDS.813 or g.239788.CDS.599 or g.239788.CDS.1539 or g.239788.CDS.600 or g.239788.CDS.2023 or g.239788.CDS.1869
   MetaNetX MNXR27704

83. 12-methyl-trans-tridec-2-enoyl-ACPNAD+ oxidoreductase (A-specific), EC 1.3.1.9
   12-methyl-trans-tridec-2-enoyl-ACP + H+ + NADH => 12-methyl-tridecanoyl-ACP + NAD+  (cytosol)
   Genes: g.239788.CDS.363
   MetaNetX MNXR27723

84. enoyl-[acyl-carrier-protein] reductase (NADH) (n-C14:0), EC 1.3.1.9
   H+ + NADH + trans-Tetradec-2-enoyl-[acyl-carrier protein] => Myristoyl-ACP (n-C14:0ACP) + NAD+  (cytosol)
   Genes: g.239788.CDS.363
   MetaNetX MNXR68773

85. 3-oxoacyl-[acyl-carrier-protein] synthase (n-C16:0), EC 2.3.1.41
   H+ + Malonyl-[acyl-carrier protein] + Myristoyl-ACP (n-C14:0ACP) => 3-Oxohexadecanoyl-[acyl-carrier protein] + acyl carrier protein + CO2  (cytosol)
   Genes: g.239788.CDS.376 and (g.239788.CDS.661 or g.239788.CDS.2944)
   MetaNetX MNXR81383

86. 3-oxoacyl-[acyl-carrier-protein] reductase (n-C16:0), EC 1.1.1.100
   3-Oxohexadecanoyl-[acyl-carrier protein] + H+ + NADPH <=> R-3-hydroxypalmitoyl-[acyl-carrier protein] + NADP+  (cytosol)
   Genes: g.239788.CDS.600 or g.239788.CDS.1869 or g.239788.CDS.2023 or g.239788.CDS.599 or g.239788.CDS.813 or g.239788.CDS.1539
   MetaNetX MNXR68186

87. enoyl-[acyl-carrier-protein] reductase (NADPH) (n-C14:0), EC 1.3.1.10
   H+ + NADPH + trans-Tetradec-2-enoyl-[acyl-carrier protein] => Myristoyl-ACP (n-C14:0ACP) + NADP+  (cytosol)
   Genes: g.239788.CDS.3777
   MetaNetX MNXR68774

88. 14mtpentdec2eACP[c][e]:nad[c]P+ oxidoreductase (A-specific), EC 1.3.1.10
   14-methyl-trans-pentadec-2-enoyl-ACP + H+ + NADPH => 14-methyl-pentadecanoyl-ACP + NADP+  (cytosol)
   Genes: g.239788.CDS.3777
   MetaNetX MNXR27706

89. 14-methyl-trans-pentadec-2-enoyl-ACPNAD+ oxidoreductase (A-specific), EC 1.3.1.9
   14-methyl-trans-pentadec-2-enoyl-ACP + H+ + NADH => 14-methyl-pentadecanoyl-ACP + NAD+  (cytosol)
   Genes: g.239788.CDS.363
   MetaNetX MNXR27724

90. enoyl-[acyl-carrier-protein] reductase (NADH) (n-C16:0), EC 1.3.1.9
   H+ + NADH + trans-Hexadec-2-enoyl-[acyl-carrier protein] => NAD+ + Palmitoyl-ACP (n-C16:0ACP)  (cytosol)
   Genes: g.239788.CDS.363
   MetaNetX MNXR74372

91. 3-oxoacyl-[acyl-carrier-protein] synthase (n-C18:0), EC 2.3.1.41
   H+ + Malonyl-[acyl-carrier protein] + Palmitoyl-ACP (n-C16:0ACP) => 3-Oxooctadecanoyl-[acyl-carrier protein] + acyl carrier protein + CO2  (cytosol)
   Genes: (g.239788.CDS.661 or g.239788.CDS.2944) and g.239788.CDS.376
   MetaNetX MNXR79893

92. 3-oxoacyl-[acyl-carrier-protein] reductase (n-C18:0), EC 1.1.1.100
   3-Oxooctadecanoyl-[acyl-carrier protein] + H+ + NADPH <=> (R)-3-Hydroxyoctadecanoyl-[acyl-carrier protein] + NADP+  (cytosol)
   Genes: g.239788.CDS.1539 or g.239788.CDS.599 or g.239788.CDS.813 or g.239788.CDS.1869 or g.239788.CDS.2023 or g.239788.CDS.600
   MetaNetX MNXR27735

93. enoyl-[acyl-carrier-protein] reductase (NADPH) (n-C16:0), EC 1.3.1.10
   H+ + NADPH + trans-Hexadec-2-enoyl-[acyl-carrier protein] => NADP+ + Palmitoyl-ACP (n-C16:0ACP)  (cytosol)
   Genes: g.239788.CDS.3777
   MetaNetX MNXR74373

94. enoyl-[acyl-carrier-protein] reductase (NADH) (n-C18:0), EC 1.3.1.9
   H+ + NADH + trans-octadec-2-enoyl-[acyl-carrier protein] => NAD+ + Octadecanoyl-ACP (n-C18:0ACP)  (cytosol)
   Genes: g.239788.CDS.363
   MetaNetX MNXR27738

95. enoyl-[acyl-carrier-protein] reductase (NADPH) (n-C18:0), EC 1.3.1.10
   H+ + NADPH + trans-octadec-2-enoyl-[acyl-carrier protein] => NADP+ + Octadecanoyl-ACP (n-C18:0ACP)  (cytosol)
   Genes: g.239788.CDS.3777
   MetaNetX MNXR27737

96. enoyl-[acyl-carrier-protein] reductase (NADH) (n-C4:0), EC 1.3.1.9
   But-2-enoyl-[acyl-carrier protein] + H+ + NADH => Butyryl-ACP (n-C4:0ACP) + NAD+  (cytosol)
   Genes: g.239788.CDS.363

97. 3-oxoacyl-[acyl-carrier-protein] synthase (n-C6:0), EC 2.3.1.41
   Butyryl-ACP (n-C4:0ACP) + H+ + Malonyl-[acyl-carrier protein] => 3-Oxohexanoyl-[acyl-carrier protein] + acyl carrier protein + CO2  (cytosol)
   Genes: g.239788.CDS.376 and (g.239788.CDS.661 or g.239788.CDS.2944)
   MetaNetX MNXR81385

98. 3-oxoacyl-[acyl-carrier-protein] reductase (n-C6:0), EC 1.1.1.100
   3-Oxohexanoyl-[acyl-carrier protein] + H+ + NADPH <=> (R)-3-Hydroxyhexanoyl-[acyl-carrier protein] + NADP+  (cytosol)
   Genes: g.239788.CDS.813 or g.239788.CDS.599 or g.239788.CDS.1539 or g.239788.CDS.600 or g.239788.CDS.2023 or g.239788.CDS.1869
   MetaNetX MNXR68190

99. enoyl-[acyl-carrier-protein] reductase (NADPH) (n-C4:0), EC 1.3.1.10
   But-2-enoyl-[acyl-carrier protein] + H+ + NADPH => Butyryl-ACP (n-C4:0ACP) + NADP+  (cytosol)
   Genes: g.239788.CDS.3777
   MetaNetX MNXR1844

100. 4mtpent2eACP[c][e]:nad[c]P+ oxidoreductase (A-specific), EC 1.3.1.10
   4-methyl-trans-pent-2-enoyl-ACP + H+ + NADPH => 4-methyl-pentanoyl-ACP + NADP+  (cytosol)
   Genes: g.239788.CDS.3777
   MetaNetX MNXR27686

101. 4-methyl-pentanoyl-ACPmalonyl-[acyl-carrier-protein] C-acyltransferase (decarboxylating), EC 2.3.1.41
   4-methyl-pentanoyl-ACP + H+ + Malonyl-[acyl-carrier protein] => 6-methyl-3-oxo-heptanoyl-ACP + acyl carrier protein + CO2  (cytosol)
   Genes: g.239788.CDS.376 and (g.239788.CDS.2944 or g.239788.CDS.661)
   MetaNetX MNXR47569

102. 6-methyl-3-oxo-heptanoyl-ACPNADP+ oxidoreductase, EC 1.1.1.100
   6-methyl-3-oxo-heptanoyl-ACP + H+ + NADPH <=> 6-methyl-3-hydroxy-heptanoyl-ACP + NADP+  (cytosol)
   Genes: g.239788.CDS.599 or g.239788.CDS.813 or g.239788.CDS.1539 or g.239788.CDS.600 or g.239788.CDS.1869 or g.239788.CDS.2023
   MetaNetX MNXR27688

103. 4-methyl-trans-pent-2-enoyl-ACPNAD+ oxidoreductase (A-specific), EC 1.3.1.9
   4-methyl-trans-pent-2-enoyl-ACP + H+ + NADH => 4-methyl-pentanoyl-ACP + NAD+  (cytosol)
   Genes: g.239788.CDS.363
   MetaNetX MNXR27719

104. enoyl-[acyl-carrier-protein] reductase (NADH) (n-C6:0), EC 1.3.1.9
   H+ + NADH + trans-Hex-2-enoyl-[acyl-carrier protein] => Hexanoyl-ACP (n-C6:0ACP) + NAD+  (cytosol)
   Genes: g.239788.CDS.363
   MetaNetX MNXR68780

105. 3-oxoacyl-[acyl-carrier-protein] synthase (n-C8:0), EC 2.3.1.41
   H+ + Hexanoyl-ACP (n-C6:0ACP) + Malonyl-[acyl-carrier protein] => 3-Oxooctanoyl-[acyl-carrier protein] + acyl carrier protein + CO2  (cytosol)
   Genes: g.239788.CDS.376 and (g.239788.CDS.2944 or g.239788.CDS.661)
   MetaNetX MNXR81386

106. 3-oxoacyl-[acyl-carrier-protein] reductase (n-C8:0), EC 1.1.1.100
   3-Oxooctanoyl-[acyl-carrier protein] + H+ + NADPH <=> (R)-3-Hydroxyoctanoyl-[acyl-carrier protein] + NADP+  (cytosol)
   Genes: g.239788.CDS.1869 or g.239788.CDS.2023 or g.239788.CDS.600 or g.239788.CDS.1539 or g.239788.CDS.599 or g.239788.CDS.813
   MetaNetX MNXR68191

107. enoyl-[acyl-carrier-protein] reductase (NADPH) (n-C6:0), EC 1.3.1.10
   H+ + NADPH + trans-Hex-2-enoyl-[acyl-carrier protein] => Hexanoyl-ACP (n-C6:0ACP) + NADP+  (cytosol)
   Genes: g.239788.CDS.3777
   MetaNetX MNXR68781

108. 6mthept2eACP[c][e]:nad[c]P+ oxidoreductase (A-specific), EC 1.3.1.10
   6-methyl-trans-hept-2-enoyl-ACP + H+ + NADPH => 6-methyl-heptanoyl-ACP + NADP+  (cytosol)
   Genes: g.239788.CDS.3777
   MetaNetX MNXR27690

109. 6-methyl-heptanoyl-ACPmalonyl-[acyl-carrier-protein] C-acyltransferase (decarboxylating), EC 2.3.1.41
   6-methyl-heptanoyl-ACP + H+ + Malonyl-[acyl-carrier protein] => 8-methyl-3-oxo-nonanoyl-ACP + acyl carrier protein + CO2  (cytosol)
   Genes: (g.239788.CDS.2944 or g.239788.CDS.661) and g.239788.CDS.376
   MetaNetX MNXR47570

110. 8-methyl-3-oxo-nonanoyl-ACPNADP+ oxidoreductase, EC 1.1.1.100
   8-methyl-3-oxo-nonanoyl-ACP + H+ + NADPH <=> 8-methyl-3-hydroxy-nonanoyl-ACP + NADP+  (cytosol)
   Genes: g.239788.CDS.2023 or g.239788.CDS.1869 or g.239788.CDS.600 or g.239788.CDS.1539 or g.239788.CDS.813 or g.239788.CDS.599
   MetaNetX MNXR27692

111. 6-methyl-trans-hept-2-enoyl-ACPNAD+ oxidoreductase (A-specific), EC 1.3.1.9
   6-methyl-trans-hept-2-enoyl-ACP + H+ + NADH => 6-methyl-heptanoyl-ACP + NAD+  (cytosol)
   Genes: g.239788.CDS.363
   MetaNetX MNXR27720

112. enoyl-[acyl-carrier-protein] reductase (NADH) (n-C8:0), EC 1.3.1.9
   H+ + NADH + trans-Oct-2-enoyl-[acyl-carrier protein] => NAD+ + Octanoyl-ACP (n-C8:0ACP)  (cytosol)
   Genes: g.239788.CDS.363
   MetaNetX MNXR68782

113. 3-oxoacyl-[acyl-carrier-protein] synthase (n-C10:0), EC 2.3.1.41
   H+ + Malonyl-[acyl-carrier protein] + Octanoyl-ACP (n-C8:0ACP) => 3-Oxodecanoyl-[acyl-carrier protein] + acyl carrier protein + CO2  (cytosol)
   Genes: g.239788.CDS.376 and (g.239788.CDS.2944 or g.239788.CDS.661)
   MetaNetX MNXR81380

114. 3-oxoacyl-[acyl-carrier-protein] reductase (n-C10:0), EC 1.1.1.100
   3-Oxodecanoyl-[acyl-carrier protein] + H+ + NADPH <=> (R)-3-Hydroxydecanoyl-[acyl-carrier protein] + NADP+  (cytosol)
   Genes: g.239788.CDS.813 or g.239788.CDS.599 or g.239788.CDS.1539 or g.239788.CDS.600 or g.239788.CDS.2023 or g.239788.CDS.1869
   MetaNetX MNXR68183

115. enoyl-[acyl-carrier-protein] reductase (NADPH) (n-C8:0), EC 1.3.1.10
   H+ + NADPH + trans-Oct-2-enoyl-[acyl-carrier protein] => NADP+ + Octanoyl-ACP (n-C8:0ACP)  (cytosol)
   Genes: g.239788.CDS.3777
   MetaNetX MNXR68783

116. 8mtnon2eACP[c][e]:nad[c]P+ oxidoreductase (A-specific), EC 1.3.1.10
   8-methyl-trans-non-2-enoyl-ACP + H+ + NADPH => 8-methyl-nonanoyl-ACP + NADP+  (cytosol)
   Genes: g.239788.CDS.3777
   MetaNetX MNXR27694

117. 8-methyl-nonanoyl-ACPmalonyl-[acyl-carrier-protein] C-acyltransferase (decarboxylating), EC 2.3.1.41
   8-methyl-nonanoyl-ACP + H+ + Malonyl-[acyl-carrier protein] => 10-methyl-3-oxo-undecanoyl-ACP + acyl carrier protein + CO2  (cytosol)
   Genes: g.239788.CDS.376 and (g.239788.CDS.661 or g.239788.CDS.2944)
   MetaNetX MNXR47571

118. 10-methyl-3-oxo-undecanoyl-ACPNADP+ oxidoreductase, EC 1.1.1.100
   10-methyl-3-oxo-undecanoyl-ACP + H+ + NADPH <=> 10-methyl-3-hydroxy-undecanoyl-ACP + NADP+  (cytosol)
   Genes: g.239788.CDS.599 or g.239788.CDS.813 or g.239788.CDS.1539 or g.239788.CDS.600 or g.239788.CDS.1869 or g.239788.CDS.2023
   MetaNetX MNXR27696

119. 8-methyl-trans-non-2-enoyl-ACPNAD+ oxidoreductase (A-specific), EC 1.3.1.9
   8-methyl-trans-non-2-enoyl-ACP + H+ + NADH => 8-methyl-nonanoyl-ACP + NAD+  (cytosol)
   Genes: g.239788.CDS.363
   MetaNetX MNXR27721

120. 3-hydroxyacyl-CoA dehydratase (3-hydroxyisobutyryl-CoA), EC 4.2.1.17
   2-Methylprop-2-enoyl-CoA + H2O => (S)-3-Hydroxyisobutyryl-CoA  (cytosol)
   Genes: g.239788.CDS.3830 or g.239788.CDS.1313
   MetaNetX MNXR32870

121. 2-Methylprop-2-enoyl-CoA (2-Methylbut-2-enoyl-CoA), EC 4.2.1.17
   2-methylcrotonoyl-CoA(4-) + H2O <=> (2S,3S)-3-hydroxy-2-methylbutanoyl-CoA(4-)  (cytosol)
   Genes: (g.239788.CDS.3830 or g.239788.CDS.1313) or g.239788.CDS.1116
   MetaNetX MNXR1873

122. 3-hydroxyacyl-CoA dehydrogenase (2-Methylacetoacetyl-CoA), EC 1.1.1.35
   (2S,3S)-3-hydroxy-2-methylbutanoyl-CoA(4-) + NAD+ <=> 2-methylacetoacetyl-CoA(4-) + H+ + NADH  (cytosol)
   Genes: (g.239788.CDS.1116 and g.239788.CDS.1116) or g.239788.CDS.1116
   MetaNetX MNXR2909

123. fatty-acid--CoA ligase (tetradecanoate)
   ATP + CoA + tetradecanoate (n-C14:0) <=> AMP + Diphosphate + Tetradecanoyl-CoA (n-C14:0CoA)  (cytosol)
   Genes: g.239788.CDS.3620 or g.239788.CDS.2753 or g.239788.CDS.1295 or g.239788.CDS.96 or g.239788.CDS.1387
   MetaNetX MNXR99145

124. C160 Fatty Acid Activation, EC 6.2.1.3
   ATP + CoA + Hexadecanoate (n-C16:0) => AMP + Palmitoyl-CoA (n-C16:0CoA) + Diphosphate  (cytosol)
   Genes: (g.239788.CDS.3620 or g.239788.CDS.1295 or g.239788.CDS.2753 or g.239788.CDS.96 or g.239788.CDS.1387) or g.239788.CDS.3620

125. Fatty-Acid- Coenzyme A Ligase (Hexadecenoate)
   ATP + CoA + Hexadecenoate (n-C16:1) <=> AMP + Hexadecenoyl-CoA (n-C16:1CoA) + Diphosphate  (cytosol)
   Genes: g.239788.CDS.3620 or g.239788.CDS.96 or g.239788.CDS.1295 or g.239788.CDS.2753 or g.239788.CDS.1387
   MetaNetX MNXR99156

126. C180 Fatty Acid Activation, EC 6.2.1.3
   ATP + CoA + octadecanoate (n-C18:0) => AMP + Diphosphate + Stearoyl-CoA (n-C18:0CoA)  (cytosol)
   Genes: g.239788.CDS.1387 or g.239788.CDS.3620 or g.239788.CDS.96 or g.239788.CDS.1295 or g.239788.CDS.2753

127. C181 Fatty Acid Activation, EC 6.2.1.3
   ATP + CoA + octadecenoate (n-C18:1) => AMP + Octadecenoyl-CoA (n-C18:1CoA) + Diphosphate  (cytosol)
   Genes: g.239788.CDS.1295 or g.239788.CDS.2753 or g.239788.CDS.96 or g.239788.CDS.3620 or g.239788.CDS.1387

128. fatty-acid--CoA ligase (ANTEISO15), EC 6.2.1.3
   ATP + CoA + Fatty acid (Anteiso-C15:0) <=> fa4coa,Anteiso-C15:0 CoA Anteisopentadecanoyl-CoA + AMP + Diphosphate  (cytosol)
   Genes: g.239788.CDS.1387 or g.239788.CDS.3620 or g.239788.CDS.1295 or g.239788.CDS.2753 or g.239788.CDS.96
   MetaNetX MNXR27602

129. fatty-acid--CoA ligase (ANTEISO17), EC 6.2.1.3
   ATP + CoA + Fatty acid (Anteiso-C17:0) <=> fa12coa,Anteiso-C17:0 CoA Anteisoheptadecanoyl-CoA + AMP + Diphosphate  (cytosol)
   Genes: g.239788.CDS.3620 or g.239788.CDS.1295 or g.239788.CDS.2753 or g.239788.CDS.96 or g.239788.CDS.1387
   MetaNetX MNXR27605

130. fatty-acid--CoA ligase (ISO14), EC 6.2.1.3
   ATP + CoA + Fatty acid (Iso-C14:0) <=> AMP + fa1coa,Iso-C14:0 CoA Isotetradecanoyl-CoA + Diphosphate  (cytosol)
   Genes: g.239788.CDS.3620 or g.239788.CDS.1295 or g.239788.CDS.96 or g.239788.CDS.2753 or g.239788.CDS.1387
   MetaNetX MNXR27601

131. fatty-acid--CoA ligase (ISO15), EC 6.2.1.3
   ATP + CoA + Fatty acid (Iso-C15:0) <=> AMP + fa3coa,Iso-C15:0 CoA Isopentadecanoyl-CoA + Diphosphate  (cytosol)
   Genes: g.239788.CDS.1387 or g.239788.CDS.3620 or g.239788.CDS.1295 or g.239788.CDS.96 or g.239788.CDS.2753
   MetaNetX MNXR27603

132. fatty-acid--CoA ligase (ISO16), EC 6.2.1.3
   ATP + CoA + Fatty acid (iso-C16:0) <=> AMP + fa6coa,Iso-C16:0 CoA Isohexadecanoyl-CoA + Diphosphate  (cytosol)
   Genes: g.239788.CDS.1387 or g.239788.CDS.3620 or g.239788.CDS.96 or g.239788.CDS.1295 or g.239788.CDS.2753
   MetaNetX MNXR27604

133. fatty-acid--CoA ligase (ISO17), EC 6.2.1.3
   ATP + CoA + Fatty acid (Iso-C17:0) <=> AMP + fa11coa, Iso-C17:0 CoA Isoheptadecanoyl-CoA + Diphosphate  (cytosol)
   Genes: g.239788.CDS.3620 or g.239788.CDS.96 or g.239788.CDS.1295 or g.239788.CDS.2753 or g.239788.CDS.1387
   MetaNetX MNXR27606

134. 3-hydroxyacyl-CoA dehydrogenase (acetoacetyl-CoA), EC 1.1.1.35
   Acetoacetyl-CoA + H+ + NADH <=> (S)-3-hydroxybutanoyl-CoA(4-) + NAD+  (cytosol)
   Genes: (g.239788.CDS.1116 and g.239788.CDS.1116) or g.239788.CDS.1116
   MetaNetX MNXR2899

135. 3-hydroxyacyl-CoA dehydratase (3-hydroxybutanoyl-CoA), EC 4.2.1.17
   (S)-3-hydroxybutanoyl-CoA(4-) <=> crotonoyl-CoA(4-) + H2O  (cytosol)
   Genes: g.239788.CDS.3830 or g.239788.CDS.1313
   MetaNetX MNXR1863

136. 3-hydroxyacyl-CoA dehydrogenase (3-oxohexanoyl-CoA), EC 1.1.1.35
   3-Oxohexanoyl-CoA + H+ + NADH <=> (S)-3-Hydroxyhexanoyl-CoA + NAD+  (cytosol)
   Genes: (g.239788.CDS.1116 and g.239788.CDS.1116) or g.239788.CDS.1116
   MetaNetX MNXR2901

137. 3-hydroxyacyl-CoA dehydrogenase (3-oxooctanoyl-CoA), EC 1.1.1.35
   3-Oxooctanoyl-CoA + H+ + NADH <=> (S)-3-Hydroxyoctanoyl-CoA + NAD+  (cytosol)
   Genes: (g.239788.CDS.1116 and g.239788.CDS.1116) or g.239788.CDS.1116
   MetaNetX MNXR2902

138. 3-hydroxyacyl-CoA dehydratase (3-hydroxyoctanoyl-CoA), EC 4.2.1.17
   (S)-3-Hydroxyoctanoyl-CoA <=> H2O + trans-Oct-2-enoyl-CoA  (cytosol)
   Genes: g.239788.CDS.1313 or g.239788.CDS.3830
   MetaNetX MNXR1867

139. 3-hydroxyacyl-CoA dehydrogenase (3-oxodecanoyl-CoA), EC 1.1.1.35
   3-Oxodecanoyl-CoA + H+ + NADH <=> (S)-3-Hydroxydecanoyl-CoA + NAD+  (cytosol)
   Genes: (g.239788.CDS.1116 and g.239788.CDS.1116) or g.239788.CDS.1116
   MetaNetX MNXR2903

140. 3-hydroxyacyl-CoA dehydratase (3-hydroxydecanoyl-CoA), EC 4.2.1.17
   (S)-3-Hydroxydecanoyl-CoA <=> trans-Dec-2-enoyl-CoA + H2O  (cytosol)
   Genes: g.239788.CDS.1313 or g.239788.CDS.3830
   MetaNetX MNXR1868

141. 3-hydroxyacyl-CoA dehydrogenase (3-oxododecanoyl-CoA), EC 1.1.1.35
   3-Oxododecanoyl-CoA + H+ + NADH <=> (S)-3-Hydroxydodecanoyl-CoA + NAD+  (cytosol)
   Genes: (g.239788.CDS.1116 and g.239788.CDS.1116) or g.239788.CDS.1116
   MetaNetX MNXR2904

142. 3-hydroxyacyl-CoA dehydratase (3-hydroxydodecanoyl-CoA), EC 4.2.1.17
   (S)-3-Hydroxydodecanoyl-CoA <=> trans-Dodec-2-enoyl-CoA + H2O  (cytosol)
   Genes: g.239788.CDS.3830 or g.239788.CDS.1313
   MetaNetX MNXR1869

143. 3-hydroxyacyl-CoA dehydrogenase (3-oxotetradecanoyl-CoA), EC 1.1.1.35
   3-Oxotetradecanoyl-CoA + H+ + NADH <=> (S)-3-Hydroxytetradecanoyl-CoA + NAD+  (cytosol)
   Genes: (g.239788.CDS.1116 and g.239788.CDS.1116) or g.239788.CDS.1116
   MetaNetX MNXR2905

144. 3-hydroxyacyl-CoA dehydratase (3-hydroxytetradecanoyl-CoA), EC 4.2.1.17
   (S)-3-Hydroxytetradecanoyl-CoA <=> H2O + trans-Tetradec-2-enoyl-CoA  (cytosol)
   Genes: g.239788.CDS.1313 or g.239788.CDS.3830
   MetaNetX MNXR1870

145. 3-hydroxyacyl-CoA dehydrogenase (3-oxohexadecanoyl-CoA), EC 1.1.1.35
   3-oxopalmitoyl-CoA(4-) + H+ + NADH <=> (S)-3-Hydroxyhexadecanoyl-CoA + NAD+  (cytosol)
   Genes: (g.239788.CDS.1116 and g.239788.CDS.1116) or g.239788.CDS.1116
   MetaNetX MNXR2906

146. 3-hydroxyacyl-CoA dehydratase (3-hydroxyhexadecanoyl-CoA), EC 4.2.1.17
   (S)-3-Hydroxyhexadecanoyl-CoA <=> H2O + trans-Hexadec-2-enoyl-CoA  (cytosol)
   Genes: g.239788.CDS.3830 or g.239788.CDS.1313
   MetaNetX MNXR1871

147. 3-hydroxyadipyl-CoA dehydrogenase (NADH), EC 1.1.1.35
   (3S)-3-Hydroxyadipyl-CoA + NAD+ => H+ + NADH + 3-Oxoadipyl-CoA  (cytosol)
   Genes: (g.239788.CDS.1116 and g.239788.CDS.1116) or g.239788.CDS.1116
   MetaNetX MNXR60328

148. beta-ketoacyl-ACP synthase, EC 2.3.1.41
   Acetyl-ACP + H+ + Malonyl-[acyl-carrier protein] => acyl carrier protein + Acetoacetyl-ACP + CO2  (cytosol)
   Genes: g.239788.CDS.376 and (g.239788.CDS.2944 or g.239788.CDS.661)
   MetaNetX MNXR83172

149. 3-oxoacyl-[acyl-carrier-protein] reductase (n-C4:0), EC 1.1.1.100
   Acetoacetyl-ACP + H+ + NADPH <=> (3R)-3-Hydroxyacyl-[acyl-carrier protein] + NADP+  (cytosol)
   Genes: g.239788.CDS.1869 or g.239788.CDS.2023 or g.239788.CDS.600 or g.239788.CDS.1539 or g.239788.CDS.599 or g.239788.CDS.813
   MetaNetX MNXR74285